Protein homeostasis > ubiquitin-proteasome system > ubiquitin-fold protein conjugation > Cullin-based ubiquitylation complexes > CUL4-DDB1 E3 ubiquitin ligase complexes > substrate adaptor activities > COP1-SPA substrate adaptor subcomplex > component COP1
Selaginella moellendorffii, MapMan bin assignment (PLAZA 5.0)

Identifier: 19.2.2.8.3.4.4.1
Parent bin: Protein homeostasis > ubiquitin-proteasome system > ubiquitin-fold protein conjugation > Cullin-based ubiquitylation complexes > CUL4-DDB1 E3 ubiquitin ligase complexes > substrate adaptor activities > COP1-SPA substrate adaptor subcomplex

Genes assigned to this bin (2):
- SMO358G0162
- SMO115G0171
